MapMan bin: Cell division > mitochondrion/peroxisome binary fission > dynamin-like protein (DRP3)
Species: Oryza sativa Japonica Group
Database: MapMan bin assignment (MapMan store resource 541)
Identifier: 13.6.1
Parent bin: Cell division > mitochondrion/peroxisome binary fission

Genes assigned to this bin (2):
- LOC4327743 (dynamin-related protein 3A)
- LOC4335633 (dynamin-related protein 3B)
